Butanoate metabolism in Comamonas thiooxydans

Class: Lipid metabolism. Proteins placed by automatic annotation (unreviewed entries).

Member: hydroxybutyrate-dimer hydrolase (EC 3.1.1.22). Genes: P608_11210 (A0A0E3BUG1)
  (3R)-hydroxybutanoate dimer + H2O = 2 (R)-3-hydroxybutanoate + H(+) [RHEA:10172]
